Organism: Thauera terpenica 58Eu. Proteins placed by automatic annotation (unreviewed entries).

Sub-pathway: L-cysteine from L-serine
Step 2 of 2: cysteine synthase (EC 2.5.1.47). Genes: M622_08725 (S9ZGP9), M622_01305 (S9ZIH5)
  O-acetyl-L-serine + hydrogen sulfide = L-cysteine + acetate [RHEA:14829]

Pathway: L-cysteine biosynthesis (amino-acid biosynthesis) in Thauera terpenica 58Eu.
